RUVBL2: predicted functional interactions
Reactome functional interaction network. Organism: Homo sapiens.

- RUVBL2 has a predicted functional interaction (classifier score) with ACTG1 (0.91), ACTL6B (0.89), ACTR5 (0.93), ACTR6 (0.89), ACTR8 (0.89), BCL2L12 (0.89), CCAR2 (0.88), CCT3 (0.89), CCT5 (0.89), CDC5L (0.88), CDC73 (0.89), CDK7 (0.89), CDK9 (0.93), CFDP1 (0.89), CHD4 (0.88), CHD8 (0.88), CSNK2A1 (0.93), CSNK2A2 (0.93), CUL4A (0.88), CYLD (0.89), DDB1 (0.88), DDX42 (0.89), DNAJA1 (0.93), DNM2 (0.93), EED (0.91), EHMT2 (0.88), EIF4A1 (0.89), EXOSC10 (0.91), FANCD2 (0.91), FBL (0.95), H1-2 (0.93), H2AX (0.94), H2AZ1 (0.96), H2AZ2 (0.93), H2BC1 (0.89), H3C15 (0.89), HCFC1 (0.88), HDAC1 (0.88), HDAC2 (0.91), HDAC4 (0.94), HDAC5 (0.89), HDAC6 (0.89), HNRNPU (0.91), HP1BP3 (0.88), HSP90AA1 (0.95), HSP90AB1 (0.95), HSP90AB2P (0.89), HSP90AB4P (0.89), HSPA1A (0.93), HSPA5 (0.93), HSPA8 (0.93), HSPBP1 (0.95), HUWE1 (0.93), ILF2 (0.93), INO80 (0.96), INO80B (0.91), INO80C (0.89), INO80E (0.88), JUP (0.92), KDM1A (0.88), KHDRBS1 (0.91), KPNA1 (0.93), LEO1 (0.94), MACROH2A1 (0.92), MACROH2A2 (0.89), MAPK7 (0.89), MCRS1 (0.89), MLH1 (0.88), MTOR (0.92), NFRKB (0.88), PARP1 (0.91), PCBP1 (0.88), PCBP2 (0.88), PCBP3 (0.88), PCNA (0.92), PFDN2 (0.91), PFDN6 (0.96), PHB1 (0.92), PIH1D1 (0.95), POLD1 (0.92), POLR2A (0.93), POLR2E (0.92), PPP1CA (0.94), PRKDC (0.88), PRMT1 (0.93), PSMC3 (0.96), PSMC5 (0.93), RBBP4 (0.96), RBBP5 (0.88), RBBP7 (0.95), RCOR1 (0.88), RFC4 (0.95), RFC5 (0.96), RNF2 (0.91), RPA1 (0.93), RPA2 (0.88), RPAP3 (0.93), SFN (0.88), SHC1 (0.88), SHQ1 (0.89), SKP1 (0.88), SMARCA4 (0.90), SMARCA5 (0.88), SMARCAD1 (0.88), SOX2 (0.91), SRCAP (0.95), SSRP1 (0.90), SUV39H1 (0.88), SUZ12 (0.89), TAF6 (0.93), TAF9 (0.93), TARDBP (0.93), TBP (0.92), TELO2 (0.89), TOP2A (0.88), TRIM28 (0.95), TTI1 (0.92), UBR5 (0.88), UCHL5 (0.95), UPF1 (0.91), VCP (0.93), WDR5 (0.90), XRCC5 (0.91), YEATS2 (0.88), YWHAQ (0.88), ZNHIT1 (0.90), ZNHIT6 (0.89).